Fatty acid beta-oxidation in Streptomyces griseoflavus Tu4000

Class: Lipid metabolism. Proteins placed by automatic annotation (unreviewed entries).

Member: 3-hydroxyacyl-CoA dehydrogenase (EC 1.1.1.35). Genes: SSRG_06142 (D9XMY9), SSRG_00653 (D9XZQ1), SSRG_01200 (D9XZV7)
  a (3S)-3-hydroxyacyl-CoA + NAD(+) = a 3-oxoacyl-CoA + NADH + H(+) [RHEA:22432]
